A KEGG organism pathway
Organism: Siansivirga zeaxanthinifaciens (Prokaryotes > Bacteria > Bacteroidota > Siansivirga)
The steps and any description are KEGG's general ones. This genome's genes are matched to them by orthology.
Only part of this genome's gene assignments is listed here.

Reactions
  5-Fluoromuconolactone => 2-Maleylacetate. 5-Fluoromuconolactone + H2O <=> 2-Maleylacetate + Hydrofluoric acid (R08120, EC 3.1.1.45). Catalysed by carboxymethylenebutenolidase: AW14_01305.
  4-Fluoromuconolactone => 2-Maleylacetate. 4-Fluoromuconolactone + H2O <=> 2-Maleylacetate + Hydrofluoric acid (R08121, EC 3.1.1.45). Catalysed by carboxymethylenebutenolidase: AW14_01305.

This pathway is Fluorobenzoate degradation - Siansivirga zeaxanthinifaciens.
KEGG pathway sze00364
Class: Metabolism > Xenobiotics biodegradation and metabolism
